# Cell cycle organisation > mitosis and meiosis > metaphase to anaphase transition > Anaphase-Promoting Complex/Cyclosome (APC/C)-dependent ubiquitination > APC/C E3 ubiquitin protein ligase complex

Organism: Solanum tuberosum
Source: MapMan bin assignment (PLAZA 5.0)

Cell cycle organisation > mitosis and meiosis > metaphase to anaphase transition > Anaphase-Promoting Complex/Cyclosome (APC/C)-dependent ubiquitination > APC/C E3 ubiquitin protein ligase complex > arc lamp subcomplex (2):
LOC102602679, PGSC0003DMG400024579

Cell cycle organisation > mitosis and meiosis > metaphase to anaphase transition > Anaphase-Promoting Complex/Cyclosome (APC/C)-dependent ubiquitination > APC/C E3 ubiquitin protein ligase complex > catalytic core subcomplex (3):
LOC102580645, LOC102589213, PGSC0003DMG400018281

Identifier: 13.3.3.1.1
Parent bin: Cell cycle organisation > mitosis and meiosis > metaphase to anaphase transition > Anaphase-Promoting Complex/Cyclosome (APC/C)-dependent ubiquitination
Child terms with annotated genes: Cell cycle organisation > mitosis and meiosis > metaphase to anaphase transition > Anaphase-Promoting Complex/Cyclosome (APC/C)-dependent ubiquitination > APC/C E3 ubiquitin protein ligase complex > arc lamp subcomplex (2); Cell cycle organisation > mitosis and meiosis > metaphase to anaphase transition > Anaphase-Promoting Complex/Cyclosome (APC/C)-dependent ubiquitination > APC/C E3 ubiquitin protein ligase complex > catalytic core subcomplex (3)
